MapMan bin: Protein biosynthesis > aminoacyl-tRNA synthetase activities > aspartate-tRNA ligase
Species: Lotus japonicus
Database: MapMan bin assignment (MapMan store resource 543)
Identifier: 17.2.4
Parent bin: Protein biosynthesis > aminoacyl-tRNA synthetase activities

Genes assigned to this bin (2):
- lotjagi4g1v0454600
- lotjagi5g1v0052700
